Protein glycosylation in Sulfurimonas sediminis

Class: Protein modification. Proteins placed by automatic annotation (unreviewed entries).

Other members. Genes: FJR45_04540 (A0A7M1B0K6)
